Valine, leucine and isoleucine degradation - Synechococcus sp. CB0101
KEGG pathway sync00280
Organism: Synechococcus sp. CB0101 (Prokaryotes > Bacteria > Cyanobacteriota > Synechococcus)
The steps and any description are KEGG's general ones. This genome's genes are matched to them by orthology.
Class: Metabolism > Amino acid metabolism

[Reactions]
L-Leucine <=> 4-Methyl-2-oxopentanoate. L-Leucine + 2-Oxoglutarate <=> 4-Methyl-2-oxopentanoate + L-Glutamate (R01090, EC 2.6.1.42). Catalysed by branched-chain amino acid aminotransferase: CB0101_02795.
Enzyme N6-(dihydrolipoyl)lysine => Enzyme N6-(lipoyl)lysine. Enzyme N6-(dihydrolipoyl)lysine + NAD+ <=> Enzyme N6-(lipoyl)lysine + NADH + H+ (R07618, EC 1.8.1.4). Catalysed by dihydrolipoyl dehydrogenase: lpdA (CB0101_13590).
(S)-3-Hydroxyisobutyrate <=> (S)-Methylmalonate semialdehyde. (S)-3-Hydroxyisobutyrate + NAD+ <=> (S)-Methylmalonate semialdehyde + NADH + H+ (R05066, EC 1.1.1.31). Catalysed by 3-hydroxyisobutyrate dehydrogenase: CB0101_06645.
(S)-Methylmalonate semialdehyde => Methylmalonate. (S)-Methylmalonate semialdehyde + NAD+ + H2O <=> Methylmalonate + NADH + H+ (R03869, EC 1.2.1.3). Catalysed by aldehyde dehydrogenase (NAD+): CB0101_11195.
L-Valine <=> 3-Methyl-2-oxobutanoic acid. L-Valine + 2-Oxoglutarate <=> 3-Methyl-2-oxobutanoic acid + L-Glutamate (R01214, EC 2.6.1.42). Catalysed by branched-chain amino acid aminotransferase: CB0101_02795.
L-Isoleucine <=> (S)-3-Methyl-2-oxopentanoic acid. L-Isoleucine + 2-Oxoglutarate <=> (S)-3-Methyl-2-oxopentanoic acid + L-Glutamate (R02199, EC 2.6.1.42). Catalysed by branched-chain amino acid aminotransferase: CB0101_02795.
